Organism: Ochrobactrum soli. Proteins placed by automatic annotation (unreviewed entries).

Member: dTDP-4-dehydrorhamnose 3,5-epimerase (EC 5.1.3.13). Genes: rfbC (HKX02_20485, A0A849KLC1), rfbC (HKX02_20590, A0A849KY37)
  dTDP-4-dehydro-6-deoxy-alpha-D-glucose = dTDP-4-dehydro-beta-L-rhamnose [RHEA:16969]
Member: dTDP-4-dehydrorhamnose reductase (EC 1.1.1.133). Genes: rfbD (HKX02_20475, A0A849KQS4)
  dTDP-beta-L-rhamnose + NADP(+) = dTDP-4-dehydro-beta-L-rhamnose + NADPH + H(+) [RHEA:21796]

Pathway: dTDP-L-rhamnose biosynthesis (carbohydrate biosynthesis) in Ochrobactrum soli.
